# Phosphotransferase system (PTS) - Legionella sainthelensi
KEGG pathway lsh02060
Organism: Legionella sainthelensi (Prokaryotes > Bacteria > other Gammaproteobacteria > Legionella)
Derived from the reference map by orthology, which does not show that the pathway is active here.
Class: Environmental Information Processing > Membrane transport

The phosphoenolpyruvate (PEP)-dependent phosphotransferase system (PTS) is a major mechanism used by bacteria for uptake of carbohydrates, particularly hexoses, hexitols, and disaccharides, where the source of energy is from PEP. The PTS consists of two general components, enzyme I (EI) and histidine phosphocarrier protein (HPr), and of membrane-bound sugar specific permeases (enzymes II). Each enzyme II (EII) complex consists of one or two hydrophobic integral membrane domains (domains C and D) and two hydrophilic domains (domains A and B). EII complexes may exist as distinct proteins or as a single multidomain protein. The PTS catalyzes the uptake of carbohydrates and their conversion into their respective phosphoesters during transport. There are four successive phosphoryl transfers in the PTS. Initial autophosphorylation of EI, using PEP as a substrate, is followed by transfer of the phosphoryl group from EI to HPr. EIIA catalyzes the self-phosphoryl transfer from HPr after which the phosphoryl group is transferred to histidine or cysteine residues of EIIB. The sugar is transported through the membrane-bound EIIC and is phosphorylated by the appropriate sugar-specific EIIB.

Interactions and regulation (reference wiring, genes placed by orthology)
- Key: -> activation, -| inhibition, => induced expression, =| repressed expression, --- binding, -+- dissociation, ..> indirect effect, -/- lost interaction, ... state change.
- ptsP -> CAB17_00365 [ptsO] (phosphorylation)

Genes
- ptsP (CAB17_04955): phosphoenolpyruvate-protein phosphotransferase PtsP [K08484; EC 2.7.3.9]
- CAB17_00365: HPr family phosphocarrier protein [K08485]
